Organism: candidate division MSBL1 archaeon SCGC-AAA259E19. Proteins placed by automatic annotation (unreviewed entries).

Sub-pathway: adenosylcobalamin from cob(II)yrinate a,c-diamide
Step 7 of 7: adenosylcobinamide-GDP ribazoletransferase (EC 2.7.8.26). Genes: cobS (AKJ65_07625, A0A133UE60)
  alpha-ribazole + adenosylcob(III)inamide-GDP = adenosylcob(III)alamin + GMP + H(+) [RHEA:16049]
  alpha-ribazole 5'-phosphate + adenosylcob(III)inamide-GDP = adenosylcob(III)alamin 5'-phosphate + GMP + H(+) [RHEA:23560]

Pathway: adenosylcobalamin biosynthesis (cofactor biosynthesis) in candidate division MSBL1 archaeon SCGC-AAA259E19.
